EMBL GEMs Microbacterium trichothecenolyticum DSM 8608: Membrane bioenergetics
Organism: Microbacterium trichothecenolyticum DSM 8608
3 reactions and 2 genes.
The model file names no subsystems; reactions are grouped by the subsystem or pathway that their identifiers have in BiGG, VMH, KEGG or MetaCyc, so a group may be only a fragment of its pathway.

1. FMN reductase  NADPH dependent (FMNRy)
   FMN + H+ + NADPH -> NADP+ + Flavin mononucleotide reduced  (cytosol)
   Genes: WP_045301220.1

2. Menauinol oxidase  72 protons (CYTB_B3)
   4 H+ [cytosol] + 0.5 O2 [cytosol] + Menaquinol 7 [cytosol] -> H2O [cytosol] + 4 H+ [extracellular space] + Menaquinone 7 [cytosol]

3. NADH dehydrogenase  Menaquinone 7  no proton (NADH4)
   H+ + NADH + Menaquinone 7 -> NAD+ + Menaquinol 7  (cytosol)
   Genes: WP_045299269.1

Genes: WP_045301220.1, WP_045299269.1